L-lysine biosynthesis via DAP pathway in Salinarimonas soli

Class: Amino-acid biosynthesis. Proteins placed by automatic annotation (unreviewed entries).

Sub-pathway: (S)-tetrahydrodipicolinate from L-aspartate
Step 1 of 4: aspartate kinase (EC 2.7.2.4). Genes: F0L46_22295 (A0A5B2V918)
  L-aspartate + ATP = 4-phospho-L-aspartate + ADP [RHEA:23776]
Step 2 of 4: aspartate-semialdehyde dehydrogenase (EC 1.2.1.11). Genes: asd (F0L46_00320, A0A5B2W2B3)
  L-aspartate 4-semialdehyde + phosphate + NADP(+) = 4-phospho-L-aspartate + NADPH + H(+) [RHEA:24284]
Step 3 of 4: 4-hydroxy-tetrahydrodipicolinate synthase (EC 4.3.3.7). Genes: dapA (F0L46_03835, A0A5B2VTL3)
  L-aspartate 4-semialdehyde + pyruvate = (2S,4S)-4-hydroxy-2,3,4,5-tetrahydrodipicolinate + H2O + H(+) [RHEA:34171]
Step 4 of 4: 4-hydroxy-tetrahydrodipicolinate reductase (EC 1.17.1.8). Genes: dapB (F0L46_03805, A0A5B2VSG4)
  (S)-2,3,4,5-tetrahydrodipicolinate + NADP(+) + H2O = (2S,4S)-4-hydroxy-2,3,4,5-tetrahydrodipicolinate + NADPH + H(+) [RHEA:35331]
  (S)-2,3,4,5-tetrahydrodipicolinate + NAD(+) + H2O = (2S,4S)-4-hydroxy-2,3,4,5-tetrahydrodipicolinate + NADH + H(+) [RHEA:35323]

Sub-pathway: LL-2,6-diaminopimelate from (S)-tetrahydrodipicolinate (succinylase route)
Step 1 of 3: 2,3,4,5-tetrahydropyridine-2,6-dicarboxylate N-succinyltransferase (EC 2.3.1.117). Genes: dapD (F0L46_14155, A0A5B2VDU8)
  (S)-2,3,4,5-tetrahydrodipicolinate + succinyl-CoA + H2O = (S)-2-succinylamino-6-oxoheptanedioate + CoA [RHEA:17325]
Step 3 of 3: succinyl-diaminopimelate desuccinylase (EC 3.5.1.18). Genes: dapE (F0L46_00200, A0A5B2VZ91)
  N-succinyl-(2S,6S)-2,6-diaminopimelate + H2O = (2S,6S)-2,6-diaminopimelate + succinate [RHEA:22608]

Sub-pathway: DL-2,6-diaminopimelate from LL-2,6-diaminopimelate
Step 1 of 1: diaminopimelate epimerase (EC 5.1.1.7). Genes: dapF (F0L46_21545, A0A5B2V7I4)
  (2S,6S)-2,6-diaminopimelate = meso-2,6-diaminopimelate [RHEA:15393]

Sub-pathway: L-lysine from DL-2,6-diaminopimelate
Step 1 of 1: diaminopimelate decarboxylase (EC 4.1.1.20). Genes: lysA (F0L46_14565, A0A5B2VD72)
  meso-2,6-diaminopimelate + H(+) = L-lysine + CO2 [RHEA:15101]
